Organism: Haloglomus irregulare. Proteins placed by automatic annotation (unreviewed entries).

Sub-pathway: L-seryl-tRNA(Sec) from L-serine and tRNA(Sec)
Step 1 of 1: serine--tRNA ligase (EC 6.1.1.11). Genes: serS (DP107_01485, A0A554NER3)
  tRNA(Ser) + L-serine + ATP = L-seryl-tRNA(Ser) + AMP + diphosphate + H(+) [RHEA:12292]
  tRNA(Sec) + L-serine + ATP = L-seryl-tRNA(Sec) + AMP + diphosphate + H(+) [RHEA:42580]

Pathway: selenocysteinyl-tRNA(Sec) biosynthesis (aminoacyl-trna biosynthesis) in Haloglomus irregulare.
